Lipid IV(A) biosynthesis in Arcobacter acticola

Class: Glycolipid biosynthesis. Proteins placed by automatic annotation (unreviewed entries).

Sub-pathway: lipid IV(A) from (3R)-3-hydroxytetradecanoyl-[acyl-carrier-protein] and UDP-N-acetyl-alpha-D-glucosamine
Step 1 of 6: acyl-[acyl-carrier-protein]--UDP-N-acetylglucosamine O-acyltransferase (EC 2.3.1.129). Genes: lpxA (AACT_2877, A0A6M8EGY9)
  a (3R)-hydroxyacyl-[ACP] + UDP-N-acetyl-alpha-D-glucosamine = a UDP-3-O-[(3R)-3-hydroxyacyl]-N-acetyl-alpha-D-glucosamine + holo-[ACP] [RHEA:67812]
Step 2 of 6: UDP-3-O-acyl-N-acetylglucosamine deacetylase (EC 3.5.1.108). Genes: lpxC (AACT_2680, A0A6M8EGJ7)
  a UDP-3-O-[(3R)-3-hydroxyacyl]-N-acetyl-alpha-D-glucosamine + H2O = a UDP-3-O-[(3R)-3-hydroxyacyl]-alpha-D-glucosamine + acetate [RHEA:67816]
Step 6 of 6: tetraacyldisaccharide 4'-kinase (EC 2.7.1.130). Genes: lpxK (AACT_1496, A0A6M8EDN0)
  a lipid A disaccharide + ATP = a lipid IVA + ADP + H(+) [RHEA:67840]
